NAD(+) biosynthesis in Copsychus sechellarum

Class: Cofactor biosynthesis. Proteins placed by automatic annotation (unreviewed entries).

Sub-pathway: nicotinamide D-ribonucleotide from 5-phospho-alpha-D-ribose 1-diphosphate and nicotinamide
Step 1 of 1: nicotinamide phosphoribosyltransferase (EC 2.4.2.12). Genes: Nampt (COPSEC_R13274, A0A851V0S4)
  beta-nicotinamide D-ribonucleotide + diphosphate = 5-phospho-alpha-D-ribose 1-diphosphate + nicotinamide + H(+) [RHEA:16149]

Sub-pathway: nicotinate D-ribonucleotide from nicotinate
Step 1 of 1: nicotinate phosphoribosyltransferase (EC 6.3.4.21). Genes: Naprt (COPSEC_R03451, A0A851UYQ0)
  5-phospho-alpha-D-ribose 1-diphosphate + nicotinate + ATP + H2O = nicotinate beta-D-ribonucleotide + ADP + phosphate + diphosphate [RHEA:36163]

Sub-pathway: deamido-NAD(+) from nicotinate D-ribonucleotide
Step 1 of 1: nicotinate-nucleotide adenylyltransferase (EC 2.7.7.18); nicotinamide-nucleotide adenylyltransferase (EC 2.7.7.1). Genes: Nmnat3 (COPSEC_R03023, A0A851VJV9), Nmnat2 (COPSEC_R11981, A0A851VKF0), Nmnat1 (COPSEC_R04630, A0A851VP16)
  nicotinate beta-D-ribonucleotide + ATP + H(+) = deamido-NAD(+) + diphosphate [RHEA:22860]
  beta-nicotinamide D-ribonucleotide + ATP + H(+) = diphosphate + NAD(+) [RHEA:21360]

Not placed at a step:
Other members. Genes: Nadsyn1 (COPSEC_R11677, A0A851VSV4)
